Vesicle trafficking > post-Golgi trafficking
Chara braunii, MapMan bin assignment (PLAZA 5.0)

Identifier: 22.3
Parent bin: Vesicle trafficking
Child terms with annotated genes: Vesicle trafficking > post-Golgi trafficking > clathrin coated vesicle (CCV) machinery (36); Vesicle trafficking > post-Golgi trafficking > coat protein recruiting (9); Vesicle trafficking > post-Golgi trafficking > vacuolar protein sorting (2); Vesicle trafficking > post-Golgi trafficking > vesicle tethering (66); Vesicle trafficking > post-Golgi trafficking > target membrane fusion (29)

Vesicle trafficking > post-Golgi trafficking > clathrin coated vesicle (CCV) machinery (36):
CBR_g4194, CBR_g50283, CBR_g46891, CBR_g2797, CBR_g22300, CBR_g29816, CBR_g38774, CBR_g38553, CBR_g57499, CBR_g21747, CBR_g8947, CBR_g38552, CBR_g10902, CBR_g31940, CBR_g6655, CBR_g25753, CBR_g29464, CBR_g5751, CBR_g3034, CBR_g38550, CBR_g8585, CBR_g11121, CBR_g798, CBR_g36315, CBR_g17615,
CBR_g239, CBR_g50247, CBR_g29503, CBR_g41578, CBR_g19730, CBR_g48222, CBR_g31532, CBR_g40361, CBR_g31057, CBR_g37139, CBR_g44606

Vesicle trafficking > post-Golgi trafficking > coat protein recruiting (9):
CBR_g5727, CBR_g23026, CBR_g19322, CBR_g48348, CBR_g23110, CBR_g74496, CBR_g27961, CBR_g17778, CBR_g8287

Vesicle trafficking > post-Golgi trafficking > vacuolar protein sorting (2):
CBR_g48825, CBR_g50355

Vesicle trafficking > post-Golgi trafficking > vesicle tethering (66):
CBR_g10913 CBR_g16026 CBR_g16051 CBR_g16128 CBR_g17690 CBR_g19149 CBR_g19613 CBR_g200 CBR_g20017 CBR_g22383 CBR_g233 CBR_g241 CBR_g24120 CBR_g24248 CBR_g28815 CBR_g29308 CBR_g29911 CBR_g31091 CBR_g31097 CBR_g31439 CBR_g32186 CBR_g33926 CBR_g34484 CBR_g34667 CBR_g34809
CBR_g34810 CBR_g34968 CBR_g35042 CBR_g36316 CBR_g36903 CBR_g38384 CBR_g38539 CBR_g38652 CBR_g38658 CBR_g39203 CBR_g39554 CBR_g39602 CBR_g39858 CBR_g40304 CBR_g40701 CBR_g40703 CBR_g41478 CBR_g4187 CBR_g45268 CBR_g46684 CBR_g46726 CBR_g47121 CBR_g48014 CBR_g48220 CBR_g48913
CBR_g49411 CBR_g49688 CBR_g50947 CBR_g51784 CBR_g52604 CBR_g52606 CBR_g54934 CBR_g54936 CBR_g56099 CBR_g5611 CBR_g57070 CBR_g63066 CBR_g66144 CBR_g75953 CBR_g8580 CBR_g8998

Vesicle trafficking > post-Golgi trafficking > target membrane fusion (29):
CBR_g19516, CBR_g20321, CBR_g20431, CBR_g22935, CBR_g23064, CBR_g24125, CBR_g28087, CBR_g29687, CBR_g30836, CBR_g31196, CBR_g31440, CBR_g34586, CBR_g34724, CBR_g37523, CBR_g39167, CBR_g39542, CBR_g39678, CBR_g40854, CBR_g4120, CBR_g45459, CBR_g45822, CBR_g48845, CBR_g49960, CBR_g50079, CBR_g50624,
CBR_g51934, CBR_g58816, CBR_g90925, CBR_g990
